One subsystem of EMBL GEMs Actinomadura mexicana DSM 44485, a genome-scale metabolic model of Actinomadura mexicana DSM 44485: 34 reactions and 22 genes.
The model file names no subsystems; reactions are grouped by the subsystem or pathway that their identifiers have in BiGG, VMH, KEGG or MetaCyc, so a group may be only a fragment of its pathway.

reaction | equation | compartment | EC | gene rule | PMID
Acetaldehyde reversible transport | Acetaldehyde [extracellular space] ⇌ Acetaldehyde [cytosol] | several | - | none (spontaneous) | -
L alanine reversible transport via proton symport | L-Alanine [extracellular space] + H+ [extracellular space] ⇌ L-Alanine [cytosol] + H+ [cytosol] | several | - | WP_089317068.1 | -
D arabinose reversible transport | D Arabinose [extracellular space] ⇌ D Arabinose [cytosol] | several | - | - | -
L arganine reversible transport via proton symport | L-Arginine [extracellular space] + H+ [extracellular space] → L-Arginine [cytosol] + H+ [cytosol] | several | - | WP_089313588.1 | -
ARGtiDF | L-Arginine [extracellular space] ⇌ L-Arginine [cytosol] | several | - | WP_089313330.1 | -
Benzoate transport (diffusion) | Benzoate [extracellular space] ⇌ Benzoate [cytosol] | several | - | none (spontaneous) | -
CO2 transporter via diffusion | CO2 [extracellular space] ⇌ CO2 [cytosol] | several | - | none (spontaneous) | -
D lactate transport via proton symport | H+ [extracellular space] + D-Lactate [extracellular space] ⇌ H+ [cytosol] + D-Lactate [cytosol] | several | - | WP_089310282.1 | -
Deoxyribose transport via ABC system | ATP [cytosol] + H2O [cytosol] + Deoxyribose [extracellular space] → ADP [cytosol] + H+ [cytosol] + Phosphate [cytosol] + Deoxyribose [cytosol] | several | - | - | -
Ethanolamine transport via diffusion  extracellular | Ethanolamine [extracellular space] ⇌ Ethanolamine [cytosol] | several | - | - | -
D-glucose transport in via proton symport | D-Glucose [extracellular space] + H+ [extracellular space] → D-Glucose [cytosol] + H+ [cytosol] | several | - | WP_089311057.1 | -
Glyceraldehyde facilitated diffusion | D-Glyceraldehyde [extracellular space] ⇌ D-Glyceraldehyde [cytosol] | several | - | WP_089316616.1 | -
Glycolate transport via proton symport, reversible | Glycolate [extracellular space] + H+ [extracellular space] ⇌ Glycolate [cytosol] + H+ [cytosol] | several | - | WP_089310282.1 | -
Glycerol transport via channel | Glycerol [cytosol] ⇌ Glycerol [extracellular space] | several | - | WP_089316616.1 | -
Glycine reversible transport via proton symport | Glycine [extracellular space] + H+ [extracellular space] ⇌ Glycine [cytosol] + H+ [cytosol] | several | - | WP_089317068.1 | -
Guanine reversible transport via proton symport | Guanine [extracellular space] + H+ [extracellular space] → Guanine [cytosol] + H+ [cytosol] | several | - | WP_089312528.1 | -
H2O transport via diffusion | H2O [extracellular space] ⇌ H2O [cytosol] | several | - | none (spontaneous) | -
H2St | Hydrogen sulfide [extracellular space] ⇌ Hydrogen sulfide [cytosol] | several | - | none (spontaneous) | -
Hypoxanthine reversible transport via proton symport | H+ [extracellular space] + Hypoxanthine [extracellular space] → H+ [cytosol] + Hypoxanthine [cytosol] | several | - | WP_089312528.1 | -
Potassium reversible transport  via proton symport | H+ [extracellular space] + Potassium [extracellular space] → H+ [cytosol] + Potassium [cytosol] | several | - | WP_089316858.1 | -
L lactate reversible transport via proton symport | H+ [extracellular space] + L-Lactate [extracellular space] ⇌ H+ [cytosol] + L-Lactate [cytosol] | several | - | WP_089310282.1 or WP_089312094.1 | -
LYStiDF | L-Lysine [extracellular space] ⇌ L-Lysine [cytosol] | several | - | WP_089313330.1 | -
Sodium proton antiporter  HNA is 11 | Sodium [cytosol] + H+ [extracellular space] → H+ [cytosol] + Sodium [extracellular space] | several | - | WP_089311244.1 or WP_089312556.1 or WP_089312559.1 or WP_089312560.1 or WP_089312561.1 or WP_089314676.1 or WP_089317012.1 | -
Ammonia reversible transport | Ammonium [extracellular space] ⇌ Ammonium [cytosol] | several | - | WP_089309737.1 or WP_089312878.1 (can also be spontaneous) | -
NO transport (diffusion) | Nitric oxide [extracellular space] ⇌ Nitric oxide [cytosol] | several | - | - | -
O2 transport  diffusion | O2 [extracellular space] ⇌ O2 [cytosol] | several | - | none (spontaneous) | -
Ornithine transport via diffusion | Ornithine [extracellular space] ⇌ Ornithine [cytosol] | several | - | WP_089313330.1 | -
Phosphate reversible transport via symport | H+ [extracellular space] + Phosphate [extracellular space] ⇌ H+ [cytosol] + Phosphate [cytosol] | several | - | WP_089314032.1 | -
Pantothenate reversible transport via proton symport | H+ [extracellular space] + (R)-Pantothenate [extracellular space] ⇌ H+ [cytosol] + (R)-Pantothenate [cytosol] | several | - | WP_089314169.1 | -
L proline reversible transport via proton symport | H+ [extracellular space] + L-Proline [extracellular space] ⇌ H+ [cytosol] + L-Proline [cytosol] | several | - | WP_089310287.1 or WP_089316063.1 or WP_089317068.1 | -
Pyruvate transport in via proton symport | H+ [extracellular space] + Pyruvate [extracellular space] ⇌ H+ [cytosol] + Pyruvate [cytosol] | several | - | WP_089312094.1 | -
Spermidine transport out via proton antiport | Spermidine [cytosol] + H+ [extracellular space] → H+ [cytosol] + Spermidine [extracellular space] | several | - | WP_089311057.1 | -
Urea transport via facilitate diffusion | Urea [extracellular space] ⇌ Urea [cytosol] | several | - | WP_089316616.1 | -
Xanthine reversible transport | Xanthine [extracellular space] ⇌ Xanthine [cytosol] | several | - | - | -

Genes: WP_089317068.1, WP_089313588.1, WP_089313330.1, WP_089310282.1, WP_089311057.1, WP_089316616.1, WP_089312528.1, WP_089316858.1, WP_089312094.1, WP_089311244.1, WP_089312556.1, WP_089312559.1, WP_089312560.1, WP_089312561.1, WP_089314676.1, WP_089317012.1, WP_089309737.1, WP_089312878.1, WP_089314032.1, WP_089314169.1, WP_089310287.1, WP_089316063.1

Subsystem: Transport, extracellular